A KEGG organism pathway
Organism: Panthera leo (lion) (Eukaryotes > Animals > Mammals > Carnivora)
Projected from a reference pathway through KEGG orthologs, so not all of it need apply to this organism.

Interactions and regulation (reference wiring, genes placed by orthology)
IL2 group (IL2, IL4, IL7, IL9, IL15, IL21, TSLP) activates the complex of IL2RA group (IL2RA, IL2RB, IL4R, IL7R, IL9R, IL15RA, IL21R, CRLF2) + JAK1/JAK3.
The complex of IL2RA group + JAK1/JAK3 activates STAT1 group (STAT1, STAT3, STAT5B, STAT6, 122205911 [STAT5A]) by phosphorylation.
STAT1 group changes state to STAT1 group.
STAT1 group induces expression of CISH, SOCS1 group (SOCS1, SOCS2, SOCS3, SOCS4, SOCS5, SOCS6, SOCS7), BCL2, BCL2L1, MCL1, PIM1, MYC, CCND1/CCND2/CCND3, CDKN1A, 122226472 [AOX] and GFAP.
CISH inhibits STAT1 group, STAT5B/122205911 [STAT5A], STAT1/STAT3/STAT6, STAT3, STAT3/STAT4, STAT3/STAT5B/122205911 [STAT5A], STAT1/STAT2 and STAT1/STAT3.
STAT3 changes state to STAT3.
STAT3 induces expression of CISH, SOCS1 group, BCL2, BCL2L1, MCL1, PIM1, MYC, CCND1/CCND2/CCND3, CDKN1A, 122226472 [AOX] and GFAP.
SOCS1 group inhibits JAK1/JAK3, JAK2, the complex of JAK1/JAK2 + TYK2, the complex of JAK1/JAK3 + TYK2, the complex of JAK2 + TYK2, the complex of JAK1 + TYK2 and JAK1/JAK2.
JAK1/JAK3 activates PTPN11/122228097 [PTPN11] and PIK3CA group (PIK3CA, PIK3CD, PIK3CB, PIK3R2, PIK3R1, 122226940 [PIK3R1_2_3]) by phosphorylation.
PIK3CA group indirectly activates AKT2/AKT3/AKT1.
AKT2/AKT3/AKT1 indirectly activates MTOR.
The complex of JAK1/JAK3 + TYK2 activates PTPN11/122228097 [PTPN11] and PIK3CA group by phosphorylation.
The complex of JAK1/JAK2 + TYK2 activates PTPN11/122228097 [PTPN11] and PIK3CA group by phosphorylation.
JAK2 activates PTPN11/122228097 [PTPN11] and PIK3CA group by phosphorylation.
The complex of JAK1 + TYK2 activates PTPN11/122228097 [PTPN11] and PIK3CA group by phosphorylation.
The complex of JAK2 + TYK2 activates PTPN11/122228097 [PTPN11] and PIK3CA group by phosphorylation.
JAK1/JAK2 activates PTPN11/122228097 [PTPN11] and PIK3CA group by phosphorylation.
STAT1/STAT3/STAT6 changes state to STAT1/STAT3/STAT6.
STAT1/STAT3/STAT6 induces expression of CISH, SOCS1 group, BCL2, BCL2L1, MCL1, PIM1, MYC, CCND1/CCND2/CCND3, CDKN1A, 122226472 [AOX] and GFAP.
STAT5B/122205911 [STAT5A] changes state to STAT5B/122205911 [STAT5A].
STAT5B/122205911 [STAT5A] induces expression of CISH, SOCS1 group, BCL2, BCL2L1, MCL1, PIM1, MYC, CCND1/CCND2/CCND3, CDKN1A, 122226472 [AOX] and GFAP.
STAT1/STAT2 changes state to STAT1/STAT2.
STAT1/STAT2 induces expression of CISH, SOCS1 group, BCL2, BCL2L1, MCL1, PIM1, MYC, CCND1/CCND2/CCND3, CDKN1A, 122226472 [AOX] and GFAP.
STAT3/STAT5B/122205911 [STAT5A] changes state to STAT3/STAT5B/122205911 [STAT5A].
STAT3/STAT5B/122205911 [STAT5A] induces expression of CISH, SOCS1 group, BCL2, BCL2L1, MCL1, PIM1, MYC, CCND1/CCND2/CCND3, CDKN1A, 122226472 [AOX] and GFAP.
STAT3/STAT4 changes state to STAT3/STAT4.
STAT3/STAT4 induces expression of CISH, SOCS1 group, BCL2, BCL2L1, MCL1, PIM1, MYC, CCND1/CCND2/CCND3, CDKN1A, 122226472 [AOX] and GFAP.
STAT1/STAT3 changes state to STAT1/STAT3.
STAT1/STAT3 induces expression of CISH, SOCS1 group, BCL2, BCL2L1, MCL1, PIM1, MYC, CCND1/CCND2/CCND3, CDKN1A, 122226472 [AOX] and GFAP.
STAT1/STAT3 changes state to STAT1/STAT3.
STAT1/STAT3 induces expression of CISH, SOCS1 group, BCL2, BCL2L1, MCL1, PIM1, MYC, CCND1/CCND2/CCND3, CDKN1A, 122226472 [AOX] and GFAP.
PTPN2 inhibits JAK1/JAK3, JAK2, the complex of JAK1/JAK2 + TYK2, the complex of JAK1/JAK3 + TYK2, the complex of JAK2 + TYK2, the complex of JAK1 + TYK2 and JAK1/JAK2 by dephosphorylation.
PTPN6 inhibits JAK1/JAK3, JAK2, the complex of JAK1/JAK2 + TYK2, the complex of JAK1/JAK3 + TYK2, the complex of JAK2 + TYK2, the complex of JAK1 + TYK2 and JAK1/JAK2 by dephosphorylation.
STAM/STAM2 activates JAK1/JAK3, JAK2, the complex of JAK1/JAK2 + TYK2, the complex of JAK1/JAK3 + TYK2, the complex of JAK2 + TYK2, the complex of JAK1 + TYK2 and JAK1/JAK2.
IL3/IL5/CSF2 activates the complex of JAK2 + IL3RA group (IL3RA, IL5RA, CSF2RA, CSF2RB, 122212666 [CSF2RA]).
The complex of JAK2 + IL3RA group activates STAT5B/122205911 [STAT5A] by phosphorylation.
IL6 group (IL6, IL11, IL13, IL27, IL31, LIF, CNTF, CLCF1, 122209379 [CTF1], 122210300 [CTF2]) activates the complex of JAK1/JAK2 + IL4R group (IL4R, IL6R, IL6ST, IL11RA, IL31RA, OSMR, CNTFR) + TYK2.
The complex of JAK1/JAK2 + IL4R group + TYK2 activates STAT1/STAT3/STAT6 by phosphorylation.
IL10 group (IL10, IL19, IL22, IL20, IL24, IL26) activates the complex of IL10RA group (IL10RA, IL10RB, IL20RA, IL20RB, IL22RA1, IL22RA2) + JAK1/JAK3 + TYK2.
The complex of IL10RA group + JAK1/JAK3 + TYK2 activates STAT3 by phosphorylation.
PTPN2 inhibits STAT1 group, STAT5B/122205911 [STAT5A], STAT1/STAT3/STAT6, STAT3, STAT3/STAT4, STAT3/STAT5B/122205911 [STAT5A], STAT1/STAT2 and STAT1/STAT3 by dephosphorylation.
PIAS1 group (PIAS1, PIAS2, PIAS3, PIAS4) inhibits STAT1 group, STAT5B/122205911 [STAT5A], STAT1/STAT3/STAT6, STAT3, STAT3/STAT4, STAT3/STAT5B/122205911 [STAT5A], STAT1/STAT2 and STAT1/STAT3.
IL12A/IL12B/IL23A activates the complex of JAK2 + IL12RB1/IL12RB2/IL23R + TYK2.
The complex of JAK2 + IL12RB1/IL12RB2/IL23R + TYK2 activates STAT3/STAT4 by phosphorylation.
EPO group (EPO, PRL, THPO, CSF3, LEP, 122206336 [GH]) activates the complex of JAK2 + EPOR group (EPOR, GHR, PRLR, MPL, CSF3R, LEPR).
The complex of JAK2 + EPOR group activates STAT3/STAT5B/122205911 [STAT5A] by phosphorylation.
IFNB1 group (IFNB1, IFNE, IFNK, 122205001 [IFNA], 122205002 [IFNA], 122205003 [IFNA], 122205007 [IFNA], 122205008 [IFNA], 122204556 [IFNW]) activates the complex of JAK1 + IFNAR1 group (IFNAR1, IFNAR2, IFNLR1, IL10RB) + TYK2.
The complex of JAK1 + IFNAR1 group + TYK2 activates STAT1/STAT2 by phosphorylation.
CREBBP/EP300 activates STAT1 group, STAT5B/122205911 [STAT5A], STAT1/STAT3/STAT6, STAT3, STAT3/STAT4, STAT3/STAT5B/122205911 [STAT5A], STAT1/STAT2 and STAT1/STAT3.
IFNG activates the complex of JAK1/JAK2 + IFNGR1/IFNGR2.
The complex of JAK1/JAK2 + IFNGR1/IFNGR2 activates STAT1/STAT3 by phosphorylation.
EGF/PDGFA/PDGFB activates the complex of JAK1/JAK2 + EGFR/PDGFRA/PDGFRB.
The complex of JAK1/JAK2 + EGFR/PDGFRA/PDGFRB activates STAT1/STAT3 by phosphorylation.
IRF9 binds STAT1/STAT2.
The complex of GRB2 + PTPN11/122228097 [PTPN11] activates SOS1/SOS2.
SOS1/SOS2 activates HRAS.
HRAS activates RAF1.

Genes
122226472: aldehyde oxidase [K00157; EC 1.2.3.1]
PIK3CA (122198690): phosphatidylinositol-4,5-bisphosphate 3-kinase catalytic subunit alpha/beta/delta [K00922; EC 2.7.1.153]
PIK3CD (122227659): phosphatidylinositol-4,5-bisphosphate 3-kinase catalytic subunit alpha/beta/delta [K00922; EC 2.7.1.153]
PIK3CB (122229483): phosphatidylinositol-4,5-bisphosphate 3-kinase catalytic subunit alpha/beta/delta [K00922; EC 2.7.1.153]
BCL2 (122203672): apoptosis regulator Bcl-2 [K02161]
MCL1 (122228673): myeloid leukemia cell differntiation protein MCL-1 [K02539]
PIK3R2 (122214173): phosphoinositide-3-kinase regulatory subunit alpha/beta/delta [K02649]
PIK3R1 (122220865): phosphoinositide-3-kinase regulatory subunit alpha/beta/delta [K02649]
122226940: phosphoinositide-3-kinase regulatory subunit alpha/beta/delta [K02649]
HRAS (122199586): GTPase HRas [K02833]
SOS1 (122216393): son of sevenless [K03099]
SOS2 (122222562): son of sevenless [K03099]
EGF (122217951): epidermal growth factor [K04357]
PDGFA (122210061): platelet-derived growth factor subunit A [K04359]
EGFR (122205603): epidermal growth factor receptor [K04361; EC 2.7.10.1]
PDGFRA (122218228): platelet-derived growth factor receptor alpha [K04363; EC 2.7.10.1]
GRB2 (122207289): growth factor receptor-bound protein 2 [K04364]
RAF1 (122203952): RAF proto-oncogene serine/threonine-protein kinase [K04366; EC 2.7.11.1]
MYC (122211098): Myc proto-oncogene protein [K04377]
JAK2 (122205362): Janus kinase 2 [K04447; EC 2.7.10.2]
AKT2 (122209105): RAC serine/threonine-protein kinase [K04456; EC 2.7.11.1]
AKT3 (122212478): RAC serine/threonine-protein kinase [K04456; EC 2.7.11.1]
AKT1 (122223188): RAC serine/threonine-protein kinase [K04456; EC 2.7.11.1]
CREBBP (122209604): E1A/CREB-binding protein [K04498; EC 2.3.1.48]
EP300 (122225168): E1A/CREB-binding protein [K04498; EC 2.3.1.48]
CCND1 (122199681): G1/S-specific cyclin-D1 [K04503]
BCL2L1 (122215688): Bcl-2-like 1 (apoptosis regulator Bcl-X) [K04570]
IFNG (122223669): interferon gamma [K04687]
STAT3 (122205914): signal transducer and activator of transcription 3 [K04692]
IRF9 (122222381): interferon regulatory factor 9 [K04693]
SOCS1 (122209833): suppressor of cytokine signaling 1 [K04694]
SOCS2 (122224929): suppressor of cytokine signaling 2 [K04695]
SOCS3 (122206584): suppressor of cytokine signaling 3 [K04696]
SOCS4 (122222731): suppressor of cytokine signaling 4 [K04697]
SOCS5 (122216017): suppressor of cytokine signaling 5 [K04698]
SOCS6 (122203045): suppressor of cytokine signaling 6/7 [K04699]
SOCS7 (122206183): suppressor of cytokine signaling 6/7 [K04699]
CISH (122214393): cytokine inducible SH2-containing protein [K04701]
PIM1 (122219848): proto-oncogene serine/threonine-protein kinase Pim-1 [K04702; EC 2.7.11.1]
STAM (122223914): signal transducing adaptor molecule [K04705]
STAM2 (122226126): signal transducing adaptor molecule [K04705]
PIAS1 (122221875): (RefSeq) E3 SUMO-protein ligase PIAS1 isoform X1 [K04706; EC 2.3.2.-]
IL3 (122229954): interleukin 3 [K04736]
IL3RA (122212662): interleukin 3 receptor alpha [K04737]
CSF2RB (122225084): cytokine receptor common subunit beta [K04738]
IL6R (122212253): interleukin 6 receptor [K05055]
IL11RA (122205124): interleukin 11 receptor alpha [K05056]
OSMR (122227277): oncostatin M receptor [K05057]
CNTFR (122205282): ciliary neurotrophic factor receptor [K05059]
IL6ST (122220062): interleukin 6 signal transducer [K05060]
CSF3R (122227217): granulocyte colony-stimulating factor receptor [K05061]
LEPR (122227487): leptin receptor [K05062]
IL12RB1 (122214167): interleukin 12 receptor beta-1 [K05063]
IL12RB2 (122227515): interleukin 12 receptor beta-2 [K05064]
IL23R (122228058): interleukin 23 receptor [K05065]
CSF2RA (122212628): granulocyte-macrophage colony-stimulating factor receptor alpha [K05066]
122212666: granulocyte-macrophage colony-stimulating factor receptor alpha [K05066]
IL5RA (122214591): interleukin 5 receptor alpha [K05067]
IL2RA (122223832): interleukin 2 receptor alpha [K05068]
IL2RB (122225091): interleukin 2 receptor beta [K05069]
IL4R (122209405): interleukin 4 receptor [K05071]
IL7R (122227572): interleukin 7 receptor [K05072]
IL9R (122210094): interleukin 9 receptor [K05073]
IL15RA (122223829): interleukin 15 receptor alpha [K05074]
IL21R (122209938): interleukin 21 receptor [K05075]
CRLF2 (122212630): thymic stromal-derived lymphopoietin receptor [K05078]
EPOR (122213305): erythropoietin receptor [K05079]
GHR (122226891): growth hormone receptor [K05080]
PRLR (122227595): prolactin receptor [K05081]
MPL (122226832): thrombopoietin receptor [K05082]
PDGFRB (122226329): platelet-derived growth factor receptor beta [K05089; EC 2.7.10.1]
IFNAR1 (122229616): interferon receptor 1 [K05130]
IFNAR2 (122198942): interferon receptor 2 [K05131]
IFNGR1 (122220421): interferon gamma receptor 1 [K05132]
IFNGR2 (122229495): interferon gamma receptor 2 [K05133]
IL10RA (122199462): interleukin 10 receptor alpha [K05134]
IL10RB (122230032): interleukin 10 receptor beta [K05135]
IL20RA (122219186): interleukin 20 receptor alpha [K05136]
IL20RB (122229770): interleukin 20 receptor beta [K05137]
IL22RA1 (122227186): interleukin 22 receptor alpha 1 [K05138]
IL22RA2 (122220770): interleukin 22 receptor alpha 2 [K05139]
IFNLR1 (122228562): interferon lambda receptor 1 [K05140]
IL6 (122213501): interleukin 6 [K05405]
IL12A (122230030): interleukin 12A [K05406]
122205001: interferon alpha-like [K05414]
122205002: interferon alpha-like [K05414]
122205003: interferon alpha-like [K05414]
122205007: interferon alpha-like [K05414]
122205008: interferon alpha [K05414]
IFNB1 (122205557): interferon beta [K05415]
IL11 (122208912): interleukin 11 [K05417]
LIF (122204008): leukemia inhibitory factor [K05419]
CNTF (122201042): ciliary neurotrophic factor [K05420]
CLCF1 (122200781): cardiotrophin-like cytokine factor 1 [K05421]
122209379: cardiotrophin 1 [K05422]
CSF3 (122206544): granulocyte colony-stimulating factor [K05423]
LEP (122213550): leptin [K05424]
IL12B (122225218): interleukin 12B [K05425]
IL23A (122224701): interleukin 23 subunit alpha [K05426]
CSF2 (122200288): granulocyte-macrophage colony-stimulating factor [K05427]
IL5 (122200306): interleukin 5 [K05428]
IL2 (122217892): interleukin 2 [K05429]
IL4 (122229968): interleukin 4 [K05430]
IL7 (122211298): interleukin 7 [K05431]
IL9 (122229981): interleukin 9 [K05432]
IL15 (122217832): interleukin 15 [K05433]
IL21 (122217889): interleukin 21 [K05434]
IL13 (122217614): interleukin 13 [K05435]
TSLP (122201222): thymic stromal lymphopoietin [K05436]
EPO (122209945): erythropoietin [K05437]
122206336: growth hormone [K05438]
PRL (122219513): prolactin [K05439]
122204556: interferon omega-1-like [K05440]
IFNK (122204880): interferon kappa [K05441]
IFNE (122205387): interferon epsilon [K05442]
IL10 (122212083): interleukin 10 [K05443]
IL19 (122212118): interleukin 19 [K05444]
IL22 (122225433): interleukin 22 [K05445]
IL26 (122224806): interleukin 26 [K05446]
GFAP (122207035): glial fibrillary acidic protein isoform X1 [K05640]
PTPN6 (122224185): tyrosine-protein phosphatase non-receptor type 6 [K05697; EC 3.1.3.48]
CDKN1A (122219837): cyclin-dependent kinase inhibitor 1A [K06625]
THPO (122230090): thrombopoietin [K06854]
MTOR (122228743): serine/threonine-protein kinase mTOR [K07203; EC 2.7.11.1]
PTPN11 (122204265): tyrosine-protein phosphatase non-receptor type 11 [K07293; EC 3.1.3.48]
122228097: tyrosine-protein phosphatase non-receptor type 11 [K07293; EC 3.1.3.48]
CCND2 (122224124): G1/S-specific cyclin-D2 [K10151]
CCND3 (122219907): G1/S-specific cyclin-D3 [K10152]
JAK1 (122227480): Janus kinase 1 [K11217; EC 2.7.10.2]
JAK3 (122214160): Janus kinase 3 [K11218; EC 2.7.10.2]
TYK2 (122213952): non-receptor tyrosine-protein kinase TYK2 [K11219; EC 2.7.10.2]
STAT1 (122226406): signal transducer and activator of transcription 1 [K11220]
STAT2 (122224698): signal transducer and activator of transcription 2 [K11221]
STAT4 (122226404): signal transducer and activator of transcription 4 [K11222]
122205911: signal transducer and activator of transcription 5A [K11223]
STAT5B (122205913): signal transducer and activator of transcription 5B [K11224]
STAT6 (122224723): signal transducer and activator of transcription 6 [K11225]
PIAS2 (122204057): E3 SUMO-protein ligase PIAS2 [K16063; EC 2.3.2.-]
PIAS3 (122228593): E3 SUMO-protein ligase PIAS3 [K16064; EC 2.3.2.-]
PIAS4 (122213778): E3 SUMO-protein ligase PIAS4 [K16065; EC 2.3.2.27]
PDGFB (122225142): platelet-derived growth factor subunit B [K17386]
PTPN2 (122202973): tyrosine-protein phosphatase non-receptor type 2 [K18026; EC 3.1.3.48]
IL27 (122209549): interleukin 27 subunit alpha [K22629]
IL31RA (122220046): interleukin 31 receptor subunit alpha [K22630]
IL31 (122203486): interleukin 31 [K22631]
IL20 (122211534): interleukin 20 [K22667]
IL24 (122211729): interleukin 24 [K22668]
122210300: cardiotrophin 2 [K24382]

Name of this pathway: JAK-STAT signaling pathway - Panthera leo (lion)
KEGG pathway plez04630
Class: Environmental Information Processing > Signal transduction

The Janus kinase/signal transducers and activators of transcription (JAK/STAT) pathway is one of a handful of pleiotropic cascades used to transduce a multitude of signals for development and homeostasis in animals, from humans to flies. In mammals, the JAK/STAT pathway is the principal signaling mechanism for a wide array of cytokines and growth factors. Following the binding of cytokines to their cognate receptor, STATs are activated by members of the JAK family of tyrosine kinases. Once activated, they dimerize and translocate to the nucleus and modulate the expression of target genes. In addition to the activation of STATs, JAKs mediate the recruitment of other molecules such as the MAP kinases, PI3 kinase etc. These molecules process downstream signals via the Ras-Raf-MAP kinase and PI3 kinase pathways which results in the activation of additional transcription factors.
